Pentose phosphate pathway in Chthonomonas calidirosea T49

Genome GCF_000427095.1 (Other_Bacteria); 6 of 8 orthologous groups present.

- Zwf, Glucose-6-phosphate dehydrogenase (COG0364; EC 1.1.1.49): CCALI_RS06980 (WP_016482771.1, 504 aa), CCALI_RS09485 (WP_016483265.1, 563 aa)
- Pgl, 6-phosphogluconolactonase (COG0363; EC 3.1.1.31): CCALI_RS12630 (WP_016483861.1, 255 aa)
- Rpe, Ribulose-5-phosphate 3-epimerase (COG0036; EC 5.1.3.1): CCALI_RS03935 (WP_016482179.1, 223 aa), CCALI_RS16165 (WP_231730019.1, 572 aa)
- RpiA, Ribose 5-phosphate isomerase A (COG0120; EC 5.3.1.6): CCALI_RS13970 (WP_016484113.1, 233 aa)
- TktA, Transketolase (COG0021; EC 2.2.1.1): CCALI_RS06045 (WP_016482589.1, 615 aa)
- TalB, Transaldolase (COG0176; EC 2.2.1.2): CCALI_RS01475 (WP_016481697.1, 423 aa)
Not found in this genome: Gnd (COG0362), RpiB (COG0698)
